One subsystem of KBase model GCF_000192845.1, a genome-scale metabolic model of Sphingobacterium sp. 21: 15 reactions and 13 genes.
The model file names no subsystems; reactions are grouped by the subsystem or pathway that their identifiers have in BiGG, VMH, KEGG or MetaCyc, so a group may be only a fragment of its pathway.

1. 5-Amino-2-oxopentanoate:2-oxoglutarate aminotransferase, EC 2.6.1.9
   2-Oxoglutarate + L-histidinol-phosphate <-> L-Glutamate + imidazole acetol-phosphate  (cytosol)
   Genes: SPH21_RS25315

2. N-Formimino-L-glutamate formiminohydrolase, EC 3.5.3.8
   L-Glutamate + Formamide -> H2O + N-Formimino-L-glutamate  (cytosol)
   Genes: SPH21_RS16435

3. 1-(5-phospho-D-ribosyl)-ATP:diphosphate phospho-alpha-D-ribosyl-transferase, EC 2.4.2.17
   ATP + PRPP -> PPi + H+ + Phosphoribosyl-ATP  (cytosol)
   Genes: SPH21_RS25305

4. Phosphoribosyl-ATP pyrophosphohydrolase, EC 3.6.1.31
   H2O + Phosphoribosyl-ATP -> PPi + 2 H+ + Phosphoribosyl-AMP  (cytosol)
   Genes: SPH21_RS25340

5. 1-(5-phospho-D-ribosyl)-AMP 1,6-hydrolase, EC 3.5.4.19
   H2O + Phosphoribosyl-AMP <-> phosphoribosylformiminoaicar-phosphate  (cytosol)
   Genes: SPH21_RS25340

6. N-(5'-Phospho-D-ribosylformimino)-5-amino-1- (5''-phospho-D-ribosyl)-4-imidazolecarboxamide ketol-isomerase, EC 5.3.1.16
   H+ + phosphoribosylformiminoaicar-phosphate <-> phosphoribulosylformimino-AICAR-phosphate  (cytosol)
   Genes: SPH21_RS25330

7. Imidazole-glycerol-3-phosphate synthase, EC 2.4.2.-, 4.1.3.-, 4.3.2.10
   L-Glutamine + phosphoribulosylformimino-AICAR-phosphate -> L-Glutamate + 2 H+ + D-erythro-imidazol-glycerol-phosphate + AICAR  (cytosol)
   Genes: SPH21_RS25325 and SPH21_RS25335

8. D-erythro-1-(Imidazol-4-yl)glycerol 3-phosphate hydro-lyase, EC 4.2.1.19
   D-erythro-imidazol-glycerol-phosphate -> H2O + imidazole acetol-phosphate  (cytosol)
   Genes: SPH21_RS25320

9. L-Histidinol-phosphate phosphohydrolase, EC 3.1.3.15
   H2O + L-histidinol-phosphate -> Phosphate + L-Histidinol  (cytosol)
   Genes: SPH21_RS25320

10. L-Histidinol:NAD+ oxidoreductase, EC 1.1.1.23
   NAD + L-Histidinol <-> NADH + H+ + L-Histidinal  (cytosol)
   Genes: SPH21_RS25310

11. L-Histidinal:NAD+ oxidoreductase, EC 1.1.1.23
   H2O + NAD + L-Histidinal -> NADH + 2 H+ + L-Histidine  (cytosol)
   Genes: SPH21_RS25310

12. L-histidine ammonia-lyase (urocanate-forming), EC 4.3.1.3
   L-Histidine -> NH3 + Urocanate  (cytosol)
   Genes: SPH21_RS16450

13. 4,5-Dihydro-4-oxo-5-imidazolepropanoate hydro-lyase, EC 4.2.1.49
   H+ + 4-Imidazolone-5-propanoate <-> H2O + Urocanate  (cytosol)
   Genes: SPH21_RS16445

14. 4-imidazolone-5-propanoate amidohydrolase, EC 3.5.2.7
   H2O + H+ + 4-Imidazolone-5-propanoate -> N-Formimino-L-glutamate  (cytosol)
   Genes: SPH21_RS16440

15. Imidazole acetaldehyde:NAD+ oxidoreductase, EC 1.2.1.3
   H2O + NAD + Imidazole acetaldehyde -> NADH + 2 H+ + 4-Imidazoleacetate  (cytosol)
   Genes: SPH21_RS03290

Subsystem: Histidine metabolism